Organism: Amaranthus hypochondriacus
Source: AhypochondriacusCyc enzyme list, placed on PMN pathways by enzyme name (computationally predicted pathway/genome database)

Reactions in order:
1. 2 glutathione + an oxidized glutaredoxin => glutathione disulfide + a reduced glutaredoxin (EC 1.8.4; spontaneous)
2. a protein with a disulfide bond + a reduced glutaredoxin => a protein with reduced L-cysteine residues + an oxidized glutaredoxin (EC 1.8.4)
   enzyme: glutaredoxin, encoded by AH018812, AH018881, AH006246, AH010668, AH007152

Genes (5): AH018812, AH018881, AH006246, AH010668, AH007152

Pathway name: glutathione-glutaredoxin redox reactions

Identifier: GLUT-REDOX-PWY
Pathway class: Reductant Biosynthesis
Evidence in the reference record: experimental

Summary (from the reference record of this pathway):
General background Thiols play several major roles in the cell; they help maintain the redox balance, keep a reduced environment, fight reactive oxygen and nitrogen species, and they are involved in the detoxification of many other toxins and stress-inducing factors (see glutathione-mediated detoxification ). In most organisms, the major thiol is the tripeptide glutathione (γ-Glu-Cys-Gly, known as GSH). Most of the glutathione pool is kept in its reduced form. For example, in E. coli, the ratio of reduced to oxidized glutathione is 200:1[PMID 11544348]. The functionality of GSH largely depends on its being in a reduced form. About this pathway Oxidative damage to proteins often results in the formation of mixed disulfides within the polypetides. A primary defense against this damage is mediated by the action of GSH-dependent thiol-disulfide oxidoreductases, also called thioltransferases and best known as glutaredoxins (Grx). These proteins reduce the protein disulfide groups back to their native form [PMID 9571241]. Functional glutaredoxins have been identified in poplar. In vitro assays have confirmed the ability of at least one poplar Grx to can transfer electrons to selected enzymes [PMID 12626113] and GSH and glutathione reductase are added to these reactions to maintain a pool of reduced glutaredoxin [PMID 14675753]. The glutaredoxins, which are oxidized during this process, are reduced back to active form with electrons that are donated by reduced GSH molecules. In this reaction, two molecules of the reduced form GSH are oxidized, condensing into the single molecule glutathione disulfide. The disulfide is reduced back into two individual GSH molecules by the action of the enzyme glutathione reductase. Protein structure determination experiments provide evidence that poplar Grx binds to GSH [PMID 12777768, 17460036]. Another redox cycle involving glutathione, which is found in eukaryotic organisms, is described in glutathione-peroxide redox reactions.
